One subsystem of Gut microbiome atlas model msp_0476, a genome-scale metabolic model of Muribaculaceae bacterium sp5 (metagenomic species pangenome msp_0476): 22 reactions.
The model file names no subsystems; reactions are grouped by the subsystem or pathway that their identifiers have in BiGG, VMH, KEGG or MetaCyc, so a group may be only a fragment of its pathway.

reaction | equation | compartment | EC | gene rule | PMID
5-Aminolevulinate hydro-lyase(adding 5-aminolevulinate and | 2 5-Aminolevulinate → 2 H2O + H+ + Porphobilinogen | cytosol | 4.2.1.24 | - | -
Porphobilinogen ammonia-lyase (polymerizing) | H2O + 4 Porphobilinogen → 4 NH3 + Hydroxymethylbilane | cytosol | 2.5.1.61, 4.3.1.8 | - | -
Hydroxymethylbilane hydro-lyase(cyclizing) | Hydroxymethylbilane ⇌ H2O + UroporphyrinogenIII | cytosol | 4.2.1.75 | - | -
(S)-4-Amino-5-oxopentanoate 4,5-aminomutase | 5-Aminolevulinate ⇌ L-Glutamate1-semialdehyde | cytosol | 5.4.3.8 | - | -
L-glutamate-semialdehyde: NADP+ | NADPH + H+ + L-Glutamyl-tRNA-Glu ⇌ NADP + L-Glutamate1-semialdehyde + tRNA-Glu | cytosol | 1.2.1.70 | - | -
L-Glutamate:tRNA(Glu) ligase (AMP-forming) | ATP + L-Glutamate + H+ + tRNA-Glu → PPi + AMP + L-Glutamyl-tRNA-Glu | cytosol | 6.1.1.17, 6.1.1.24 | - | -
Bilirubin:NAD+ oxidoreductase | NADH + H+ + Biliverdin → NAD + Bilirubin | cytosol | 1.3.1.24 | - | -
Bilirubin:NADP+ oxidoreductase | NADPH + H+ + Biliverdin → NADP + Bilirubin | cytosol | 1.3.1.24 | - | -
S-Adenosyl-L-methionine:uroporphyrin-III C-methyltransferase | 2 H+ + Siroheme → Sirohydrochlorin + Fe2+ | cytosol | 4.99.1.4 | - | -
S-Adenosyl-L-methionine:uroporphyrin-III C-methyltransferase | NADH + H+ + Sirohydrochlorin → NAD + Precorrin 2 | cytosol | 1.3.1.76, 2.1.1.107 | - | -
Protoporphyrin ferro-lyase | Protoporphyrin + Fe2+ → Heme + 2 H+ | cytosol | 4.99.1.1 | - | -
Chlorophyllide-a:NADP+ 7,8-oxidoreductase | NADP + Chlorophyllide ⇌ NADPH + 2 H+ + Protochlorophyllide | cytosol | 1.3.1.33 | - | -
Nicotinate-nucleotide:dimethylbenzimidazole | Nicotinate ribonucleotide + Dimethylbenzimidazole ⇌ H+ + Niacin + alpha-Ribazole 5'-phosphate | cytosol | 2.4.2.21 | - | -
S-Adenosyl-L-methionine:1-precorrin-6Y C5,15-methyltransferase | 2 S-Adenosyl-L-methionine + Precorrin 6B ⇌ CO2 + 2 S-Adenosyl-homocysteine + 2 H+ + Precorrin 8 | cytosol | 2.1.1.132 | - | -
precorrin-6Y:NADP+ oxidoreductase | NADP + Precorrin 6B ⇌ NADPH + H+ + Precorrin 6A | cytosol | 1.3.1.54 | - | -
sirohydrochlorin cobalt-lyase | Cobalt-precorrin 2 → 2 H+ + Co2+ + Sirohydrochlorin | cytosol | 4.99.1.3 | - | -
precorrin-6A reductase | NADPH + H+ + Cobalt-precorrin 6 ⇌ NADP + Cobalt-precorrin 6B | cytosol | 1.3.1.54 | - | -
chlorophyllide-a:NADP+ 7,8-oxidoreductase | NADP + Divinyl chlorophyllide a ⇌ NADPH + 2 H+ + Divinylprotochlorophyllide | cytosol | 1.3.1.33 | - | -
coproporphyrinogen-III:S-adenosyl-L-methionine | 2 S-Adenosyl-L-methionine + CoproporphyrinogenIII ⇌ 2 CO2 + 2 L-Methionine + ProtoporphyrinogenIX + 2 5'-Deoxyadenosine | cytosol | 1.3.99.22 | - | -
cob(I)alamin adenosyltransferase | ATP + Cbl ⇌ Calomide + Triphosphate | cytosol | 2.5.1.17 | - | -
ATP:cob(I)yrinic acid-a,c-diamide Cobeta-adenosyltransferase | Triphosphate + Adenosyl cobyrinate diamide → ATP + Cob(I)yrinate diamide | cytosol | 2.5.1.17 | - | -
ATP:cobinamide Cobeta-adenosyltransferase | Triphosphate + Adenosyl cobinamide → ATP + Cobinamide | cytosol | 2.5.1.17 | - | -

Subsystem: Porphyrin and chlorophyll metabolism